Amino sugar and nucleotide sugar metabolism in Bacteroides faecalis
Subsystem of 2447885.3 (emmamglass/ProbioticsAndWomensHealth), a genome-scale metabolic model of Bacteroides faecalis. It holds 18 reactions and 31 genes.
The model file names no subsystems; reactions are grouped by the subsystem or pathway that their identifiers have in BiGG, VMH, KEGG or MetaCyc, so a group may be only a fragment of its pathway.
Gene identifiers with a prefix, such as bth:BT_1368, appear to be sequence matches in KEGG and can belong to other species.

reaction | equation | compartment | EC | gene rule | PMID
rxn02285_c: UDP-N-acetylmuramate:NADP+ oxidoreductase | NADP + UDP-MurNAc <=> UDP-N-acetylglucosamine enolpyruvate + NADPH + H+ | cytosol | 1.1.1.158, 1.3.1.98 | bth:BT_1368 | -
rxn02284_c: UDP-N-acetylmuramate:NADP+ oxidoreductase | UDP-MurNAc + NAD <=> NADH + H+ + UDP-N-acetylglucosamine enolpyruvate | cytosol | 1.1.1.158, 1.3.1.98 | bth:BT_1368 | -
rxn15005_c: chitobiose N-acetylglucosaminohydrolase | Chitobiose + H2O <=> 2 N-Acetyl-beta-D-glucosamine | cytosol | 3.2.1.52 | bcae:A4V03_00565 or bcac:CGC64_11190 or ark:D6B99_12610 or ecog:FIV45_17100 or aaxa:NCTC10138_00181 or gdj:Gdia_1396 or bth:BT_1627 or phe:Phep_1388 or pth:PTH_2281 or tfo:BFO_0004 | -
rxn15161_c: N-acetyl-D-glucosamine 2-epimerase | N-Acetyl-beta-D-glucosamine <=> N-Acetyl-D-mannosamine | cytosol | 5.1.3.8 | boa:Bovatus_00309 | -
rxn16543_c: Udp-N-Acetylglucosamine Hydro-Lyase (Inverting; Udp-2-Acetamido-2,6-Dideoxy-Beta-L-Arabino-Hexos-4-Ulose-Forming) | UDP-N-acetylglucosamine => UDP-2-acetamido-2,6-dideoxy-beta-L-arabino-4-hexulose + H2O | cytosol | 4.2.1.115 | mib:UY43_C0001G0711 or samy:DB32_004138 or gah:GAH_01467 | -
rxn00461_c: Phosphoenolpyruvate:Udp-N-Acetyl-D-Glucosamine 1-Carboxyvinyl-Transferase | UDP-N-acetylglucosamine + Phosphoenolpyruvate => UDP-N-acetylglucosamine enolpyruvate + Phosphate | cytosol | 2.5.1.7 | boa:Bovatus_01964 | -
rxn15745_c: N-Acetylmuramate 6-Phosphate Hydro-Lyase (N-Acetyl-D-Glucosamine 6-Phosphate Forming) | 2-acetamido-3-O-[(1R)-1-carboxylatoethyl]-2-deoxy-6-O-phosphonato-beta-D-glucopyranose + H2O <=> N-Acetyl-D-glucosamine 6-phosphate + D-Lactate | cytosol | 4.2.1.126 | boa:Bovatus_03745 | -
rxn15146_c: CTP:N-acetylneuraminate cytidylyltransferase | 5-acetamido-3,5-dideoxy-D-glycero-beta-D-galacto-non-2-ulopyranosonate + CTP => CMP-N-acetylneuraminate + PPi + H+ | cytosol | 2.7.7.43 | asi:ASU2_01190 | -
rxn02943_c: Ctp:N-Glycoloylneuraminate Cytidylyltransferase | NeuNGc + CTP => CMP-NeuNGc + PPi + H+ | cytosol | 2.7.7.43 | asi:ASU2_01190 | -
rxn00297_c: UDP-N-acetyl-D-glucosamine 2-epimerase | UDP-N-acetylglucosamine <=> UDP-N-acetyl-D-mannosamine | cytosol | 5.1.3.14 | bun:Bun01g_31170 or boa:Bovatus_00461 | -
rxn01750_c: CDPglucose 4,6-hydro-lyase | CDP-glucose => CDP-4-dehydro-6-deoxy-D-glucose + H2O | cytosol | 4.2.1.45 | bcac:CGC64_13040 | -
rxn00295_c: UDP-N-acetyl-D-glucosamine 4-epimerase | UDP-N-acetylglucosamine <=> UDP-N-acetyl-D-galactosamine | cytosol | 5.1.3.2, 5.1.3.7 | ash:AL1_18440 | -
rxn04703_c: rxn04703 | UDP-N-acetyl-D-galactosamine + H2O + 2 NAD <=> UDP-N-acetyl-D-galactosaminuronic acid + 2 NADH + 3 H+ | cytosol | 1.1.1.- | ash:AL1_18430 or parc:CI960_03235 | -
rxn07474_c: rxn07474 | UDP-L-Ara4O + L-Glutamate <=> UDP-L-Ara4N + 2-Oxoglutarate | cytosol | 2.6.1.87, 2.6.1.92 | cvc:BKX93_16865 or hpak:JT17_03390 | -
rxn07476_c: Udp-4-Deoxy-4-Formamido-L-Arabinose:Undecaprenyl-Phosphate 4-Deoxy-4-Formamido-L-Arabinosyltransferase | UDP-L-Ara4FN + H+ + Undecaprenylphosphate <=> Undecaprenyl phosphate alpha-L-Ara4FN + UDP | cytosol | 2.4.2.-, 2.7.8.30 | dbr:Deba_2097 | -
rxn00891_c: N-Acetyl-D-glucosamine amidohydrolase | N-Acetyl-D-glucosamine + H2O <=> GLUM + Acetate | cytosol | 3.5.1.33 | - | -
rxn31936_c: Atp:D-Glucosamine 6-Phosphotransferase | GLUM + ATP <=> ADP + H+ + D-Glucosamine phosphate | cytosol | 2.7.1.1, 2.7.1.8 | pdi:BDI_1250 or pgt:PGTDC60_1108 | -
rxn15061_c: D-Glucosamine-6-Phosphate Aminohydrolase (Ketol Isomerizing) | H2O + D-Glucosamine phosphate <=> NH3 + 6-O-phosphonato-beta-D-fructofuranose | cytosol | 3.5.99.6 | bth:BT_4127 or bth:BT_0258 | -